Organism: Rubripirellula reticaptiva. Proteins placed by automatic annotation (unreviewed entries).

Sub-pathway: S-adenosyl-L-methionine from L-methionine
Step 1 of 1: methionine adenosyltransferase (EC 2.5.1.6). Genes: metK (Poly59_09280, A0A5C6FEG9)
  L-methionine + ATP + H2O = S-adenosyl-L-methionine + phosphate + diphosphate [RHEA:21080]

Pathway: S-adenosyl-L-methionine biosynthesis (amino-acid biosynthesis) in Rubripirellula reticaptiva.
